Organism: Mus musculus (translated from human by orthology)
Evidence: text mining, prediction, high-throughput screens or automatic expansion of pathway diagrams; not curated as such by hand

Text-mined or predicted regulation:
Transcription factors without a cited paper, each regulates transcription of [this gene product]: Arid2 [ReMap, DoRothEA confidence D]; Cebpa, Ctcf, E2f4, Esr1, Fos, Gata3, Hnf4a, Tfap2c [PAZAR, DoRothEA confidence D]

Target: Echdc2
Identifier: Q3TLP5
Protein name: Enoyl-CoA hydratase domain-containing protein 2, mitochondrial